# RNA processing > RNA modification > adenosine deamination > TAD2-TAD3 tRNA adenosine deaminase complex

Organism: Allium sativum
Source: MapMan bin assignment (PLAZA 5.0)

RNA processing > RNA modification > adenosine deamination > TAD2-TAD3 tRNA adenosine deaminase complex > component TAD2 (1):
Asa2G06406

RNA processing > RNA modification > adenosine deamination > TAD2-TAD3 tRNA adenosine deaminase complex > component TAD3 (1):
Asa6G03741

Identifier: 16.5.1.2
Parent bin: RNA processing > RNA modification > adenosine deamination
Child terms with annotated genes: RNA processing > RNA modification > adenosine deamination > TAD2-TAD3 tRNA adenosine deaminase complex > component TAD2 (1); RNA processing > RNA modification > adenosine deamination > TAD2-TAD3 tRNA adenosine deaminase complex > component TAD3 (1)
